A KEGG organism pathway
Organism: Vibrio coralliilyticus RE98 (Prokaryotes > Bacteria > other Gammaproteobacteria > Vibrio)
Derived from the reference map by orthology, which does not show that the pathway is active here.

Reactions:
3-Oxo-OPC8-CoA => OPC6-CoA. OPC6-CoA + Acetyl-CoA <=> CoA + 3-Oxo-OPC8-CoA (R07891, EC 2.3.1.16). Catalysed by acetyl-CoA acyltransferase: fadA (IX92_00100), IX92_03865.
3-Oxo-OPC6-CoA => OPC4-CoA. OPC4-CoA + Acetyl-CoA <=> CoA + 3-Oxo-OPC6-CoA (R07895, EC 2.3.1.16). Catalysed by acetyl-CoA acyltransferase: fadA, IX92_03865.
3-Oxo-OPC4-CoA => (+)-7-Isojasmonic acid CoA. (+)-7-Isojasmonic acid CoA + Acetyl-CoA <=> CoA + 3-Oxo-OPC4-CoA (R07899, EC 2.3.1.16). Catalysed by acetyl-CoA acyltransferase: fadA, IX92_03865.

The pathway described above: alpha-Linolenic acid metabolism - Vibrio coralliilyticus RE98
KEGG pathway vcy00592
Class: Metabolism > Lipid metabolism
